A KEGG organism pathway
Organism: Kutzneria buriramensis (Prokaryotes > Bacteria > Actinomycetota > Kutzneria)
Projected from a reference pathway through KEGG orthologs, so not all of it need apply to this organism.
Only part of this genome's gene assignments is listed here.

## Reaction sequence 1
1. Propanoyl-CoA => (S)-Methylmalonyl-CoA. ATP + Propanoyl-CoA + HCO3- <=> ADP + Orthophosphate + (S)-Methylmalonyl-CoA (R01859, EC 6.4.1.3). Catalysed by acetyl-CoA/propionyl-CoA/long-chain acyl-CoA carboxylase, biotin carboxylase, biotin carboxyl carrier protein: Q4V65_30380.
2. (S)-Methylmalonyl-CoA => (R)-Methylmalonyl-CoA. (R)-Methylmalonyl-CoA <=> (S)-Methylmalonyl-CoA (R02765, EC 5.1.99.1). Catalysed by methylmalonyl-CoA/ethylmalonyl-CoA epimerase: mce (Q4V65_32175).
3. (R)-Methylmalonyl-CoA <=> Succinyl-CoA (R00833, EC 5.4.99.2). Catalysed by methylmalonyl-CoA mutase: Q4V65_42285.

## Further reactions
Acetyl-CoA => Acetoacetyl-CoA. 2 Acetyl-CoA <=> CoA + Acetoacetyl-CoA (R00238, EC 2.3.1.9). Catalysed by acetyl-CoA C-acetyltransferase: Q4V65_07650.
(2S)-Ethylmalonyl-CoA <=> (2R)-Ethylmalonyl-CoA (R09979, EC 5.1.99.1). Catalysed by methylmalonyl-CoA/ethylmalonyl-CoA epimerase: mce.
(2R)-Ethylmalonyl-CoA <=> (2S)-Methylsuccinyl-CoA (R09292, EC 5.4.99.63). Catalysed by ethylmalonyl-CoA mutase: Q4V65_31945.
L-erythro-3-Methylmalyl-CoA => Propanoyl-CoA + Glyoxylate. Propanoyl-CoA + Glyoxylate <=> L-erythro-3-Methylmalyl-CoA (R00934, EC 4.1.3.24). Catalysed by malyl-CoA/(S)-citramalyl-CoA lyase: Q4V65_36590.
Glyoxylate <=> L-Malyl-CoA. L-Malyl-CoA <=> Acetyl-CoA + Glyoxylate (R00473, EC 4.1.3.24). Catalysed by malyl-CoA/(S)-citramalyl-CoA lyase: Q4V65_36590.
Glycolate + Oxygen <=> Glyoxylate + Hydrogen peroxide (R00475, EC 1.1.3.15). Catalysed by glycolate dehydrogenase FAD-linked subunit: Q4V65_26790, Q4V65_41320, Q4V65_50045.
Glycine => L-Serine. 5,10-Methylenetetrahydrofolate + Glycine + H2O <=> Tetrahydrofolate + L-Serine (R00945, EC 2.1.2.1). Catalysed by glycine hydroxymethyltransferase: glyA (Q4V65_09240), glyA (Q4V65_29685).
Glycine => Ammonia. Glycine + Tetrahydrofolate + NAD+ <=> 5,10-Methylenetetrahydrofolate + Ammonia + CO2 + NADH + H+ (R01221, EC 1.4.1.27). Catalysed by glycine cleavage system P protein (glycine dehydrogenase): gcvP (Q4V65_07100); dihydrolipoyl dehydrogenase: lpdA (Q4V65_14925), lpdA (Q4V65_16475); glycine cleavage system T protein (aminomethyltransferase): gcvT (Q4V65_29695); glycine cleavage system H protein: gcvH (Q4V65_07130), gcvH (Q4V65_29690).
Citrate <=> cis-Aconitate. Citrate <=> cis-Aconitate + H2O (R01325, EC 4.2.1.3). Catalysed by aconitate hydratase A / 2-methylisocitrate dehydratase: acnA (Q4V65_41630).
cis-Aconitate <=> Isocitrate. Isocitrate <=> cis-Aconitate + H2O (R01900, EC 4.2.1.3). Catalysed by aconitate hydratase A / 2-methylisocitrate dehydratase: acnA.
(S)-Malate <=> Glyoxylate. (S)-Malate + CoA <=> Acetyl-CoA + H2O + Glyoxylate (R00472, EC 2.3.3.9). Catalysed by malate synthase: aceB (Q4V65_40335).
L-Glutamate => L-threo-3-Methylaspartate. L-threo-3-Methylaspartate <=> L-Glutamate (R00262, EC 5.4.99.1). Catalysed by methylaspartate mutase sigma subunit: Q4V65_40435; methylaspartate mutase epsilon subunit: Q4V65_40440.
Glyoxylate => 2-Hydroxy-3-oxopropanoate. 2 Glyoxylate <=> 2-Hydroxy-3-oxopropanoate + CO2 (R00013, EC 4.1.1.47). Catalysed by tartronate-semialdehyde synthase: gcl (Q4V65_00195).
Formate <=> CO2. Formate + NAD+ <=> H+ + CO2 + NADH (R00519, EC 1.17.1.9). Catalysed by formate dehydrogenase major subunit: fdh (Q4V65_47815).
Formyl-CoA => Oxalyl-CoA + Formate. Formyl-CoA + Oxalate <=> Formate + Oxalyl-CoA (R07290, EC 2.8.3.16). Catalysed by formyl-CoA transferase: frc (Q4V65_40115).
2-Oxoglutarate + Glyoxylate => 2-Hydroxy-3-oxoadipate. 2-Hydroxy-3-oxoadipate + CO2 <=> 2-Oxoglutarate + Glyoxylate (R00474, EC 2.2.1.5). Catalysed by multifunctional 2-oxoglutarate metabolism enzyme: Q4V65_31045.
Glycolate => Glyoxylate. Glycolate + Acceptor <=> Glyoxylate + Reduced acceptor (R00476, EC 1.1.99.14). Catalysed by glycolate dehydrogenase FAD-linked subunit: Q4V65_26790, Q4V65_41320, Q4V65_50045.
L-Glutamate => L-Glutamine. ATP + L-Glutamate + Ammonia <=> ADP + Orthophosphate + L-Glutamine (R00253, EC 6.3.1.2). Catalysed by glutamine synthetase: Q4V65_16535.
N-Formylderivatives => Formate. 10-Formyltetrahydrofolate + H2O <=> Formate + Tetrahydrofolate (R00944, EC 3.5.1.10). Catalysed by formyltetrahydrofolate deformylase: purU (Q4V65_28140).
N-Formylderivatives => Formate. L-Formylkynurenine + H2O <=> Formate + L-Kynurenine (R01959, EC 3.5.1.9). Catalysed by arylformamidase: Q4V65_06665.
meso-Tartaric acid <=> 2-Hydroxy-3-oxosuccinate. meso-Tartaric acid + NAD+ <=> 2-Hydroxy-3-oxosuccinate + NADH + H+ (R02545, EC 1.1.1.93). Catalysed by tartrate dehydrogenase/decarboxylase / D-malate dehydrogenase: Q4V65_46035.
(R,R)-Tartaric acid <=> 2-Hydroxy-3-oxosuccinate. (R,R)-Tartaric acid + NAD+ <=> 2-Hydroxy-3-oxosuccinate + NADH + H+ (R06180, EC 1.1.1.93). Catalysed by tartrate dehydrogenase/decarboxylase / D-malate dehydrogenase: Q4V65_46035.

Name of this pathway: Glyoxylate and dicarboxylate metabolism - Kutzneria buriramensis
KEGG pathway kbr00630
Class: Metabolism > Carbohydrate metabolism

## Modules complete in this genome
Glycine cleavage system (M00621)
